Glutathione metabolism in Streptomyces cinnamoneus

Class: Sulfur metabolism. Proteins placed by automatic annotation (unreviewed entries).

Member: gamma-glutamyltransferase (EC 2.3.2.2); glutathione gamma-glutamate hydrolase (EC 3.4.19.13). Genes: ggt (BLA24_32455, A0A2G1XAA0)
  an N-terminal (5-L-glutamyl)-[peptide] + an alpha-amino acid = 5-L-glutamyl amino acid + an N-terminal L-alpha-aminoacyl-[peptide] [RHEA:23904]
  an S-substituted glutathione + H2O = an S-substituted L-cysteinylglycine + L-glutamate [RHEA:59468]
  glutathione + H2O = L-cysteinylglycine + L-glutamate [RHEA:28807]
